Organism: Physcomitrium patens
Source: MapMan bin assignment (MapMan 3, cosmoss V1.6)

Genes assigned to this bin (5):
Pp1s101_174V6.1, Pp1s122_133V6.1, Pp1s73_37V6.1, Pp1s8_313V6.1, Pp1s9_408V6.1

MapMan bin: protein > synthesis > ribosomal protein > prokaryotic > chloroplast > 30S subunit > S10
Identifier: 29.2.1.1.1.1.10
Parent bin: protein > synthesis > ribosomal protein > prokaryotic > chloroplast > 30S subunit
